Fatty acid biosynthesis in Idiomarina zobellii

Class: Lipid metabolism. Proteins placed by automatic annotation (unreviewed entries).

Member: enoyl-[acyl-carrier-protein] reductase (NADH) (EC 1.3.1.9); trans-2-enoyl-CoA reductase (NAD(+)) (EC 1.3.1.44). Genes: fabV (AFK76_03380, A0A837NGY1)
  a 2,3-saturated acyl-[ACP] + NAD(+) = a (2E)-enoyl-[ACP] + NADH + H(+) [RHEA:10240]
  a 2,3-saturated acyl-CoA + NAD(+) = a (2E)-enoyl-CoA + NADH + H(+) [RHEA:18177]
Member: beta-ketoacyl-[acyl-carrier-protein] synthase III (EC 2.3.1.180). Genes: fabH (AFK76_08045, A0A837NEW4), fabH (AFK76_01910, A0A837NI32)
  malonyl-[ACP] + acetyl-CoA + H(+) = 3-oxobutanoyl-[ACP] + CO2 + CoA [RHEA:12080]
Member: 3-hydroxyacyl-[acyl-carrier-protein] dehydratase (EC 4.2.1.59); trans-2-decenoyl-[acyl-carrier-protein] isomerase (EC 5.3.3.14). Genes: fabA (AFK76_07295, A0A837NAJ5)
  a (3R)-hydroxyacyl-[ACP] = a (2E)-enoyl-[ACP] + H2O [RHEA:13097]
  (3R)-hydroxydecanoyl-[ACP] = (2E)-decenoyl-[ACP] + H2O [RHEA:41860]
  (2E)-decenoyl-[ACP] = (3Z)-decenoyl-[ACP] [RHEA:23568]
Member: 3-oxoacyl-[acyl-carrier-protein] reductase (EC 1.1.1.100). Genes: fabG (AFK76_08035, A0A837NEL7)
  a (3R)-hydroxyacyl-[ACP] + NADP(+) = a 3-oxoacyl-[ACP] + NADPH + H(+) [RHEA:17397]
Member: beta-ketoacyl-[acyl-carrier-protein] synthase I (EC 2.3.1.41). Genes: AFK76_03235 (A0A837NIG8)
  a fatty acyl-[ACP] + malonyl-[ACP] + H(+) = a 3-oxoacyl-[ACP] + holo-[ACP] + CO2 [RHEA:22836]
  (3Z)-decenoyl-[ACP] + malonyl-[ACP] + H(+) = 3-oxo-(5Z)-dodecenoyl-[ACP] + holo-[ACP] + CO2 [RHEA:54940]
Other members. Genes: AFK76_10590 (A0A837NBE6), AFK76_10865 (A0A837NCY8), AFK76_10575 (A0A837NFG4), acpP (AFK76_08030, A0A837NH86), acpP (AFK76_10515, A0A837NHE6)
